Organism: Tricholaema leucomelas. Proteins placed by automatic annotation (unreviewed entries).

Sub-pathway: L-cysteine from L-homocysteine and L-serine
Step 2 of 2: cystathionine gamma-lyase (EC 4.4.1.1); homocysteine desulfhydrase (EC 4.4.1.2). Genes: Cth (TRILEU_R12860, A0A852IMJ0)
  L,L-cystathionine + H2O = 2-oxobutanoate + L-cysteine + NH4(+) [RHEA:14005]
  L-cysteine + H2O = hydrogen sulfide + pyruvate + NH4(+) + H(+) [RHEA:24931]
  L-homocysteine + H2O = 2-oxobutanoate + hydrogen sulfide + NH4(+) + H(+) [RHEA:14501]
  L-homoserine = 2-oxobutanoate + NH4(+) [RHEA:24923]
  L-selenocystathionine + H2O = L-selenocysteine + 2-oxobutanoate + NH4(+) [RHEA:31151]

Pathway: L-cysteine biosynthesis (amino-acid biosynthesis) in Tricholaema leucomelas.
